A KEGG organism pathway
Organism: Janibacter cremeus (Prokaryotes > Bacteria > Actinomycetota > Janibacter)
Projected from a reference pathway through KEGG orthologs, so not all of it need apply to this organism.
Only part of this genome's gene assignments is listed here.

[Genes]
O9K63_10545: exodeoxyribonuclease III [K01142; EC 3.1.11.2]
O9K63_13255: exodeoxyribonuclease III [K01142; EC 3.1.11.2]
ligA (O9K63_01015): NAD-dependent DNA ligase LigA [K01972; EC 6.5.1.2]
polA (O9K63_05335): DNA polymerase I [K02335; EC 2.7.7.7]
O9K63_08840: A\/G-specific adenine glycosylase [K03575; EC 3.2.2.31]
O9K63_14340: uracil-DNA glycosylase [K03648; EC 3.2.2.27]
O9K63_05735: DNA-3-methyladenine glycosylase [K03652; EC 3.2.2.21]
O9K63_06575: Fpg\/Nei family DNA glycosylase [K05522; EC 3.2.2.-, 4.2.99.18]
O9K63_08880: Fpg\/Nei family DNA glycosylase [K05522; EC 3.2.2.-, 4.2.99.18]
mutM (O9K63_01300): bifunctional DNA-formamidopyrimidine glycosylase\/DNA-(apurinic or apyrimidinic site) lyase [K10563; EC 3.2.2.23, 4.2.99.18]
O9K63_13230: Fpg\/Nei family DNA glycosylase [K10563; EC 3.2.2.23, 4.2.99.18]
nth (O9K63_09410): endonuclease III [K10773; EC 3.2.2.-, 4.2.99.18]
O9K63_08140: uracil-DNA glycosylase [K21929; EC 3.2.2.27]

Name of this pathway: Base excision repair - Janibacter cremeus
KEGG pathway jcr03410
Class: Genetic Information Processing > Replication and repair
